A KEGG organism pathway
Organism: Ectopseudomonas toyotomiensis (Prokaryotes > Bacteria > other Gammaproteobacteria > Ectopseudomonas)
Projected from a reference pathway through KEGG orthologs, so not all of it need apply to this organism.

Reaction sequence 1:
1. Pyruvate => (S)-2-Acetolactate. (S)-2-Acetolactate + CO2 <=> 2 Pyruvate (R00226, EC 2.2.1.6). Catalysed by acetolactate synthase I/II/III large subunit: JWV26_04870, JWV26_19850, JWV26_22190; acetolactate synthase I/III small subunit: ilvN (JWV26_04865).
2. (S)-2-Acetolactate <=> 3-Hydroxy-3-methyl-2-oxobutanoic acid (R05071, EC 1.1.1.86). Catalysed by ketol-acid reductoisomerase: ilvC (JWV26_04855).
3. 3-Hydroxy-3-methyl-2-oxobutanoic acid <=> (R)-2,3-Dihydroxy-3-methylbutanoate. (R)-2,3-Dihydroxy-3-methylbutanoate + NADP+ <=> 3-Hydroxy-3-methyl-2-oxobutanoic acid + NADPH + H+ (R04440, EC 1.1.1.86). Catalysed by ketol-acid reductoisomerase: ilvC.
Alternative to steps 2-3: (S)-2-Acetolactate => (R)-2,3-Dihydroxy-3-methylbutanoate. (R)-2,3-Dihydroxy-3-methylbutanoate + NADP+ <=> (S)-2-Acetolactate + NADPH + H+ (R04439, EC 1.1.1.86). Catalysed by ketol-acid reductoisomerase: ilvC.
4. (R)-2,3-Dihydroxy-3-methylbutanoate => 3-Methyl-2-oxobutanoic acid. (R)-2,3-Dihydroxy-3-methylbutanoate <=> 3-Methyl-2-oxobutanoic acid + H2O (R04441, EC 4.2.1.9). Catalysed by dihydroxy-acid dehydratase: ilvD (JWV26_08025).
5. 3-Methyl-2-oxobutanoic acid => L-Valine. L-Valine + 2-Oxoglutarate <=> 3-Methyl-2-oxobutanoic acid + L-Glutamate (R01214, EC 2.6.1.42). Catalysed by branched-chain amino acid aminotransferase: JWV26_13715.
6. New starting compound: 2-Oxobutanoate => (S)-2-Aceto-2-hydroxybutanoate. Pyruvate + 2-Oxobutanoate <=> (S)-2-Aceto-2-hydroxybutanoate + CO2 (R08648, EC 2.2.1.6). Catalysed by acetolactate synthase I/II/III large subunit: JWV26_04870, JWV26_19850, JWV26_22190; acetolactate synthase I/III small subunit: ilvN.
7. (S)-2-Aceto-2-hydroxybutanoate <=> (R)-3-Hydroxy-3-methyl-2-oxopentanoate (R05069, EC 1.1.1.86). Catalysed by ketol-acid reductoisomerase: ilvC.
8. (R)-3-Hydroxy-3-methyl-2-oxopentanoate <=> (R)-2,3-Dihydroxy-3-methylpentanoate. (R)-2,3-Dihydroxy-3-methylpentanoate + NADP+ <=> (R)-3-Hydroxy-3-methyl-2-oxopentanoate + NADPH + H+ (R05068, EC 1.1.1.86). Catalysed by ketol-acid reductoisomerase: ilvC.
9. (R)-2,3-Dihydroxy-3-methylpentanoate => (S)-3-Methyl-2-oxopentanoic acid. (R)-2,3-Dihydroxy-3-methylpentanoate <=> (S)-3-Methyl-2-oxopentanoic acid + H2O (R05070, EC 4.2.1.9). Catalysed by dihydroxy-acid dehydratase: ilvD.
10. (S)-3-Methyl-2-oxopentanoic acid => L-Isoleucine. L-Isoleucine + 2-Oxoglutarate <=> (S)-3-Methyl-2-oxopentanoic acid + L-Glutamate (R02199, EC 2.6.1.42). Catalysed by branched-chain amino acid aminotransferase: JWV26_13715.

Reaction sequence 2:
1. 3-Methyl-2-oxobutanoic acid + Acetyl-CoA => alpha-Isopropylmalate. alpha-Isopropylmalate + CoA <=> Acetyl-CoA + 3-Methyl-2-oxobutanoic acid + H2O (R01213, EC 2.3.3.13). Catalysed by 2-isopropylmalate synthase: leuA (JWV26_04250).
2. alpha-Isopropylmalate <=> (2R,3S)-3-Isopropylmalate. alpha-Isopropylmalate <=> 2-Isopropylmaleate + H2O (R03968, EC 4.2.1.33). Catalysed by 3-isopropylmalate/(R)-2-methylmalate dehydratase large subunit: leuC (JWV26_20385), leuC (JWV26_24060); 3-isopropylmalate/(R)-2-methylmalate dehydratase small subunit: leuD (JWV26_20390), leuD (JWV26_24065). Then: (2R,3S)-3-Isopropylmalate <=> 2-Isopropylmaleate + H2O (R04001, EC 4.2.1.33). Catalysed by 3-isopropylmalate/(R)-2-methylmalate dehydratase large subunit: leuC; 3-isopropylmalate/(R)-2-methylmalate dehydratase small subunit: leuD.
3. (2R,3S)-3-Isopropylmalate => 4-Methyl-2-oxopentanoate. (2R,3S)-3-Isopropylmalate + NAD+ <=> (2S)-2-Isopropyl-3-oxosuccinate + NADH + H+ (R04426, EC 1.1.1.85). Catalysed by 3-isopropylmalate dehydrogenase: leuB (JWV26_20395). Then: 4-Methyl-2-oxopentanoate + CO2 <=> (2S)-2-Isopropyl-3-oxosuccinate (R01652). Non-enzymatic.

Reaction sequence 3 (genes listed for only part of it):
1. Pyruvate => (R)-2-Methylmalate. Reaction R07399. No gene is listed for this step.
2. (R)-2-Methylmalate => 2-Methylmaleate. (R)-2-Methylmalate <=> 2-Methylmaleate + H2O (R03896, EC 4.2.1.35). Catalysed by 3-isopropylmalate/(R)-2-methylmalate dehydratase large subunit: leuC; 3-isopropylmalate/(R)-2-methylmalate dehydratase small subunit: leuD.
3. 2-Methylmaleate => D-erythro-3-Methylmalate. 2-Methylmaleate + H2O <=> D-erythro-3-Methylmalate (R03898, EC 4.2.1.35). Catalysed by 3-isopropylmalate/(R)-2-methylmalate dehydratase large subunit: leuC; 3-isopropylmalate/(R)-2-methylmalate dehydratase small subunit: leuD.
4. D-erythro-3-Methylmalate => 2-Oxobutanoate. 2-Oxobutanoate + CO2 + NADH + H+ <=> D-erythro-3-Methylmalate + NAD+ (R00994, EC 1.1.1.85). Catalysed by 3-isopropylmalate dehydrogenase: leuB.

Further reactions:
L-Threonine => 2-Oxobutanoate. L-Threonine <=> 2-Oxobutanoate + Ammonia (R00996, EC 4.3.1.19). Catalysed by threonine dehydratase: JWV26_05850, ilvA (JWV26_08105), eutB (JWV26_10510).
3-Methyl-2-oxobutanoic acid <=> L-Valine. L-Valine + Pyruvate <=> 3-Methyl-2-oxobutanoic acid + L-Alanine (R01215, EC 2.6.1.66). Catalysed by alanine-synthesizing transaminase: JWV26_23145.
3-Methyl-2-oxobutanoic acid => L-Valine. L-Valine + H2O + NAD+ <=> 3-Methyl-2-oxobutanoic acid + Ammonia + NADH + H+ (R01434, EC 1.4.1.9). Catalysed by leucine dehydrogenase: JWV26_01315, JWV26_03320.
(S)-3-Methyl-2-oxopentanoic acid => L-Isoleucine. L-Isoleucine + NAD+ + H2O <=> (S)-3-Methyl-2-oxopentanoic acid + Ammonia + NADH + H+ (R02196, EC 1.4.1.9). Catalysed by leucine dehydrogenase: JWV26_01315, JWV26_03320.
L-Leucine <=> 4-Methyl-2-oxopentanoate. L-Leucine + H2O + NAD+ <=> 4-Methyl-2-oxopentanoate + Ammonia + NADH + H+ (R01088, EC 1.4.1.9). Catalysed by leucine dehydrogenase: JWV26_01315, JWV26_03320.
L-Leucine <=> 4-Methyl-2-oxopentanoate. L-Leucine + 2-Oxoglutarate <=> 4-Methyl-2-oxopentanoate + L-Glutamate (R01090, EC 2.6.1.42). Catalysed by branched-chain amino acid aminotransferase: JWV26_13715.

This pathway is Valine, leucine and isoleucine biosynthesis - Ectopseudomonas toyotomiensis.
KEGG pathway pty00290
Class: Metabolism > Amino acid metabolism

Modules complete in this genome:
Valine/isoleucine biosynthesis, pyruvate => valine / 2-oxobutanoate => isoleucine (M00019)
Isoleucine biosynthesis, threonine => 2-oxobutanoate => isoleucine (M00570)
Leucine biosynthesis, 2-oxoisovalerate => 2-oxoisocaproate (M00432)
